# Fgf23
Organism: Mus musculus (translated from human by orthology)
Identifier: Q9EPC2
Protein name: Fibroblast growth factor 23

Regulation collected from pathway and interaction resources:
Fam20c (Extracellular serine/threonine protein kinase FAM20C) inhibits Fgf23 [PhosphoSite, REACH, RLIMS-P, SIGNOR, Sparser, iPTMnet; PMID 24706917, 25026495, 25833681, 27134818, 27219044, 32093234, 33759783]
Fgfr3 acts on Fgf23 [CellCall, HINT, HPRD, PhosphoPoint, Wang; PMID 37286607, 12032146]
Kl (Klotho) activates Fgf23 [HINT, Wang; PMID 29342138, 37286607]
Fgfr2 acts on Fgf23 [CellCall, HPRD, PhosphoPoint, Wang; PMID 12032146]
Signalling regulators without a cited paper, each inhibits Fgf23: Mapk1, Mapk3, Src [Wang]
E2f4 (Transcription factor E2F4) regulates transcription of Fgf23 [HTRIdb; PMID 17531812]
Phosphorylation at Ser180 by Fam20c [PhosphoSite, REACH, RLIMS-P, SIGNOR, Sparser; PMID 24706917, 25026495, 25833681, 27134818, 27219044, 32093234, 33759783]
Phosphorylation at Ser207 by Fam20c [PhosphoSite]
Phosphorylation at Ser212 by Fam20c [PhosphoSite]
Binding partners, no direction known: Alg3 [KEGG]; Nr4a2 [KEGG]